RNA processing > RNA 3'-end processing > mRNA polyadenylation > Cleavage and Polyadenylation Specificity Factor (CPSF) complex > component CPSF160/Yhh1
Panicum hallii, MapMan bin assignment (PLAZA 5.0)

Identifier: 16.3.1.2.1
Parent bin: RNA processing > RNA 3'-end processing > mRNA polyadenylation > Cleavage and Polyadenylation Specificity Factor (CPSF) complex

Genes assigned to this bin (1):
- Pahal.7G028700
